Organism: Astyanax mexicanus. Proteins placed by automatic annotation (unreviewed entries).

Sub-pathway: glutathione from L-cysteine and L-glutamate
Step 1 of 2: glutamate--cysteine ligase (EC 6.3.2.2). Genes: ENSAMXG00000012685.2 (W5KZM6), ENSAMXG00000029916.1 (A0A3B1IJ81)
  L-cysteine + L-glutamate + ATP = gamma-L-glutamyl-L-cysteine + ADP + phosphate + H(+) [RHEA:13285]
Step 2 of 2: glutathione synthase (EC 6.3.2.3). Genes: ENSAMXG00000017625.2 (W5LE90)
  gamma-L-glutamyl-L-cysteine + glycine + ATP = glutathione + ADP + phosphate + H(+) [RHEA:13557]
  gamma-L-glutamyl-(2S)-2-aminobutanoate + glycine + ATP = ophthalmate + ADP + phosphate + H(+) [RHEA:72075]

Not placed at a step:
Other members. Genes: ENSAMXG00000042967.1 (A0A3B1K563)

Pathway: glutathione biosynthesis (sulfur metabolism) in Astyanax mexicanus.
